One subsystem of EMBL GEMs Ponticaulis koreensis DSM 19734, a genome-scale metabolic model of Ponticaulis koreensis DSM 19734: 9 reactions and 1 gene.
The model file names no subsystems; reactions are grouped by the subsystem or pathway that their identifiers have in BiGG, VMH, KEGG or MetaCyc, so a group may be only a fragment of its pathway.

1. FASm220
   3 H+ + (S)-Methylmalonyl-CoA + 2 NADPH + Arachidic acid → CO2 + CoA + H2O + 2 NADP+ + Methyl behenic acid  (cytosol)
   Genes: WP_022693863.1

2. FASm240
   3 H+ + (S)-Methylmalonyl-CoA + 2 NADPH + Methyl behenic acid → CO2 + CoA + H2O + 2 NADP+ + Dimethyl lignoceric acid  (cytosol)
   Genes: WP_022693863.1

3. FASm260
   3 H+ + (S)-Methylmalonyl-CoA + 2 NADPH + Dimethyl lignoceric acid → CO2 + CoA + H2O + 2 NADP+ + Tri-methyl hexacosanoate  (cytosol)
   Genes: WP_022693863.1

4. FASm280
   3 H+ + (S)-Methylmalonyl-CoA + 2 NADPH + Tri-methyl hexacosanoate → CO2 + CoA + H2O + 2 NADP+ + Tetra-methyl octacosanoate  (cytosol)
   Genes: WP_022693863.1

5. PDIMAS
   2 H+ + 2 Tetra-methyl octacosanoate + Phthiocerol A → 2 H2O + Phthiocerol dimycocerosate A (Mtb)  (cytosol)

6. PREPTHS
   14 H+ + 2 Malonyl-CoA + 2 (S)-Methylmalonyl-CoA + 10 NADPH + Eicosanoyl-ACP (n-C20:0) → 2 CO2 + 4 CoA + 5 H2O + 10 NADP+ + Phthiocerol precursor bound ACP  (cytosol)

7. PREPHACPH
   H2O + Phthiocerol precursor bound ACP → Acyl carrier protein + H+ + Phthiocerol precursor  (cytosol)

8. PHTHDLS
   H+ + Phthiocerol precursor → CO2 + Phthiodolone  (cytosol)

9. PHTHS
   S-Adenosyl-L-methionine + NADPH + Phthiodolone → S-Adenosyl-L-homocysteine + NADP+ + Phthiocerol A  (cytosol)

Subsystem: Membrane Metabolism